Pathway: Pantothenate and CoA biosynthesis - Paenibacillus sp. JDR-2
KEGG pathway pjd00770
Organism: Paenibacillus sp. JDR-2 (Prokaryotes > Bacteria > Bacilli > Paenibacillus)
The steps and any description are KEGG's general ones. This genome's genes are matched to them by orthology.
Class: Metabolism > Metabolism of cofactors and vitamins

## Pantothenate biosynthesis, valine/L-aspartate => pantothenate (module M00119, complete in this genome)
1. L-Valine <=> 3-Methyl-2-oxobutanoic acid. L-Valine + 2-Oxoglutarate <=> 3-Methyl-2-oxobutanoic acid + L-Glutamate (R01214, EC 2.6.1.42). Catalysed by branched-chain amino acid aminotransferase: Pjdr2_2507.
2. 3-Methyl-2-oxobutanoic acid => 2-Dehydropantoate. 5,10-Methylenetetrahydrofolate + 3-Methyl-2-oxobutanoic acid + H2O <=> Tetrahydrofolate + 2-Dehydropantoate (R01226, EC 2.1.2.11). Catalysed by 3-methyl-2-oxobutanoate hydroxymethyltransferase: Pjdr2_2445.
3. 2-Dehydropantoate <=> (R)-Pantoate. (R)-Pantoate + NADP+ <=> 2-Dehydropantoate + NADPH + H+ (R02472, EC 1.1.1.169). Catalysed by 2-dehydropantoate 2-reductase: Pjdr2_6192, Pjdr2_5594, Pjdr2_3906.
4. New starting compound: L-Aspartate => beta-Alanine. L-Aspartate <=> beta-Alanine + CO2 (R00489, EC 4.1.1.11). Catalysed by aspartate 1-decarboxylase: Pjdr2_2447.
5. (R)-Pantoate + beta-Alanine => Pantothenate. ATP + (R)-Pantoate + beta-Alanine <=> AMP + Diphosphate + Pantothenate (R02473, EC 6.3.2.1). Catalysed by pantoate--beta-alanine ligase: Pjdr2_2446.

## Coenzyme A biosynthesis, pantothenate => CoA (module M00120, complete in this genome)
1. Pantothenate => D-4'-Phosphopantothenate. ATP + Pantothenate <=> ADP + D-4'-Phosphopantothenate (R03018, EC 2.7.1.33). Catalysed by type III pantothenate kinase: Pjdr2_0071.
2. D-4'-Phosphopantothenate => (R)-4'-Phosphopantothenoyl-L-cysteine. CTP + D-4'-Phosphopantothenate + L-Cysteine <=> CMP + Diphosphate + (R)-4'-Phosphopantothenoyl-L-cysteine (R04231, EC 6.3.2.5). Catalysed by phosphopantothenoylcysteine decarboxylase / phosphopantothenate---cysteine ligase: Pjdr2_3757.
3. (R)-4'-Phosphopantothenoyl-L-cysteine => Pantetheine 4'-phosphate. (R)-4'-Phosphopantothenoyl-L-cysteine <=> Pantetheine 4'-phosphate + CO2 (R03269, EC 4.1.1.36). Catalysed by phosphopantothenoylcysteine decarboxylase / phosphopantothenate---cysteine ligase: Pjdr2_3757.
4. Pantetheine 4'-phosphate <=> Dephospho-CoA. ATP + Pantetheine 4'-phosphate <=> Diphosphate + Dephospho-CoA (R03035, EC 2.7.7.3). Catalysed by pantetheine-phosphate adenylyltransferase: Pjdr2_3501.
5. Dephospho-CoA => CoA. ATP + Dephospho-CoA <=> ADP + CoA (R00130, EC 2.7.1.24). Catalysed by dephospho-CoA kinase: Pjdr2_1526.

## Pyrimidine degradation, uracil => beta-alanine, thymine => 3-aminoisobutanoate (module M00046, complete in this genome)
1. Uracil <=> 5,6-Dihydrouracil. 5,6-Dihydrouracil + NAD+ <=> Uracil + NADH + H+ (R00977, EC 1.3.1.1). Catalysed by dihydropyrimidine dehydrogenase (NAD+) subunit PreT: Pjdr2_4689; dihydropyrimidine dehydrogenase (NAD+) subunit PreA: Pjdr2_4688.
2. 5,6-Dihydrouracil => 3-Ureidopropionate. 5,6-Dihydrouracil + H2O <=> 3-Ureidopropionate (R02269, EC 3.5.2.2). Catalysed by dihydropyrimidinase: Pjdr2_4687.
3. 3-Ureidopropionate => beta-Alanine. 3-Ureidopropionate + H2O <=> beta-Alanine + CO2 + Ammonia (R00905, EC 3.5.1.6). Catalysed by beta-ureidopropionase: Pjdr2_4690.
4. New starting compound: Thymine => (R)-5,6-Dihydrothymine. (R)-5,6-Dihydrothymine + NAD+ <=> Thymine + NADH + H+ (R11026, EC 1.3.1.1). Catalysed by dihydropyrimidine dehydrogenase (NAD+) subunit PreT: Pjdr2_4689; dihydropyrimidine dehydrogenase (NAD+) subunit PreA: Pjdr2_4688.
5. (R)-5,6-Dihydrothymine => (R)-3-Ureidoisobutyrate. (R)-5,6-Dihydrothymine + H2O <=> (R)-3-Ureidoisobutyrate (R03055, EC 3.5.2.2). Catalysed by dihydropyrimidinase: Pjdr2_4687.
6. (R)-3-Ureidoisobutyrate => (R)-3-Amino-2-methylpropanoate. (R)-3-Ureidoisobutyrate + H2O <=> (R)-3-Amino-2-methylpropanoate + CO2 + Ammonia (R04666, EC 3.5.1.6). Catalysed by beta-ureidopropionase: Pjdr2_4690.

## Further reactions
3-Aminopropanal => beta-Alanine. 3-Aminopropanal + NAD+ + H2O <=> beta-Alanine + NADH + H+ (R00904, EC 1.2.1.3). Catalysed by aldehyde dehydrogenase (NAD+): Pjdr2_5985.
CoA + Apo-[acyl-carrier protein] => Acyl-carrier protein + Adenosine 3',5'-bisphosphate. CoA + Apo-[acyl-carrier protein] <=> Adenosine 3',5'-bisphosphate + Acyl-carrier protein (R01625, EC 2.7.8.7). Catalysed by holo-[acyl-carrier protein] synthase: Pjdr2_5143.
Pyruvate => (S)-2-Acetolactate. (S)-2-Acetolactate + CO2 <=> 2 Pyruvate (R00226, EC 2.2.1.6). Catalysed by acetolactate synthase I/II/III large subunit: Pjdr2_1302, Pjdr2_2735, Pjdr2_4086, Pjdr2_2907; acetolactate synthase I/III small subunit: Pjdr2_1303, Pjdr2_2908.
(S)-2-Acetolactate => (R)-2,3-Dihydroxy-3-methylbutanoate. (R)-2,3-Dihydroxy-3-methylbutanoate + NADP+ <=> (S)-2-Acetolactate + NADPH + H+ (R04439, EC 1.1.1.86). Catalysed by ketol-acid reductoisomerase: Pjdr2_1304.
(R)-2,3-Dihydroxy-3-methylbutanoate => 3-Methyl-2-oxobutanoic acid. (R)-2,3-Dihydroxy-3-methylbutanoate <=> 3-Methyl-2-oxobutanoic acid + H2O (R04441, EC 4.2.1.9). Catalysed by dihydroxy-acid dehydratase: Pjdr2_4335, Pjdr2_3186.
Pantetheine => Pantetheine 4'-phosphate. ATP + Pantetheine <=> ADP + Pantetheine 4'-phosphate (R02971, EC 2.7.1.33). Catalysed by type III pantothenate kinase: Pjdr2_0071.
N-((R)-Pantothenoyl)-L-cysteine => (R)-4'-Phosphopantothenoyl-L-cysteine. ATP + N-((R)-Pantothenoyl)-L-cysteine <=> ADP + (R)-4'-Phosphopantothenoyl-L-cysteine (R04391, EC 2.7.1.33). Catalysed by type III pantothenate kinase: Pjdr2_0071.

## Compounds on the reference map, across all species
CoA; Pyruvate; L-Aspartate; Adenosine 3',5'-bisphosphate; L-Cysteine; beta-Alanine; Uracil; 3-Methyl-2-oxobutanoic acid; L-Valine; Acyl-carrier protein; 5,6-Dihydrouracil; (R)-Pantoate; Spermine; Pantetheine; Pantothenate; Dephospho-CoA; 2-Dehydropantoate; (R)-4-Dehydropantoate; (R)-3,3-Dimethylmalate; Pantetheine 4'-phosphate; 3-Ureidopropionate; D-4'-Phosphopantothenate; Apo-[acyl-carrier protein]; N-((R)-Pantothenoyl)-L-cysteine; (R)-2,3-Dihydroxy-3-methylbutanoate; (R)-4'-Phosphopantothenoyl-L-cysteine; 3-Aminopropanal; Pantothenol; (S)-2-Acetolactate; (R)-4-Phosphopantoate

## Modules complete in this genome
Valine/isoleucine biosynthesis, pyruvate => valine / 2-oxobutanoate => isoleucine (M00019)
Pyrimidine degradation, uracil => beta-alanine, thymine => 3-aminoisobutanoate (M00046)
Pantothenate biosynthesis, valine/L-aspartate => pantothenate (M00119)
Coenzyme A biosynthesis, pantothenate => CoA (M00120)

## Related pathways
Glycolysis / Gluconeogenesis; Pyrimidine metabolism; Alanine, aspartate and glutamate metabolism; Cysteine and methionine metabolism; Arginine and proline metabolism; beta-Alanine metabolism; Propanoate metabolism
